Arsenic uptake and detoxification

Organism: Triticum timopheevii subsp. timopheevii
Source: Plant Reactome R-TTI-9618218; GO: arsenate ion transmembrane transport (GO:1901684)

Inferred computationally, by protein orthology, from the curated rice pathway; names of forms and residue numbers follow that pathway's proteins.

Part of: Response to heavy metals

Steps (the source gives no order; links and order are inferred where one step's product is used by another):

Step 1: Arsenate import by PT8
arsenate [extracellular region] => arsenate [cytosol]
Catalysed by: Homologues of PT8 [plasma membrane], arsenate ion transmembrane transporter activity
Where:
  arsenate = arsenic acid
  Homologues of PT8 = any of Tritim_EIv0.3_1150360, Tritim_EIv0.3_0760190, Tritim_EIv0.3_1150340, Tritim_EIv0.3_0760200
Leads to: step 2

Step 2: Conversion of As(V) to As(III)
arsenate + GSH => GSSG + arsenite(3-)
Location: cytosol
Catalysed by: As(V) reductase, arsenate reductase (glutaredoxin) activity (EC 1.20.4.1)
Where:
  GSH = glutathionate(1-)
  GSSG = glutathione disulfide(2-)
  As(V) reductase = any of Tritim_EIv0.3_1401960, Homologues of HAC4
  Homologues of HAC4 = any of Tritim_EIv0.3_0103030, Tritim_EIv0.3_1294940
Leads to: step 3

Step 3: Arsenite export Lsi2
arsenite(3-) [cytosol] => arsenite(3-) [extracellular region]
Catalysed by: Homologues of Lsi2 [plasma membrane], arsenite transmembrane transporter activity
Where:
  Homologues of Lsi2 = any of Tritim_EIv0.3_0906130, Tritim_EIv0.3_1025760
Leads to: step 4, step 5

Step 4: Arsenite import by aquaporins
arsenite(3-) [extracellular region] => arsenite(3-) [cytosol]
Catalysed by: Aquaporins [plasma membrane], arsenite transmembrane transporter activity
Where:
  Aquaporins = any of Homologues of NIP1;1, Homologues of NIP2;2, Homologues of NIP3;1, Homologues of NIP3;2, Homologues of PIP2;4, Homologues of PIP2;6, Homologues of PIP2;7
  Homologues of NIP1;1 = any of Tritim_EIv0.3_1415300, Tritim_EIv0.3_1554040
  Homologues of NIP2;2 = any of Tritim_EIv0.3_1409070, Tritim_EIv0.3_1547800
  Homologues of NIP3;1 = any of Tritim_EIv0.3_0128430, Tritim_EIv0.3_0043570
  Homologues of NIP3;2 = any of Tritim_EIv0.3_1024720, Tritim_EIv0.3_0632080, Tritim_EIv0.3_0529580
  Homologues of PIP2;4 = any of Tritim_EIv0.3_1059410, Tritim_EIv0.3_0936760
  Homologues of PIP2;6 = any of Tritim_EIv0.3_0201760, Tritim_EIv0.3_0333050
  Homologues of PIP2;7 = any of Tritim_EIv0.3_1548550, Tritim_EIv0.3_1110780, Tritim_EIv0.3_0010930, Tritim_EIv0.3_0828080
Leads to: step 3

Step 5: Arsenite import by NRAMP1
arsenite(3-) [extracellular region] => arsenite(3-) [cytosol]
Catalysed by: Homologues of NRAMP1 [plasma membrane], arsenite transmembrane transporter activity
Where:
  Homologues of NRAMP1 = any of Tritim_EIv0.3_1581870, Tritim_EIv0.3_1443610
Leads to: step 3

Step 6: DMAA import
DMAA [extracellular region] => DMAA [cytosol]
Catalysed by: Homologues of Lsi1 [plasma membrane], obsolete inorganic molecular entity transmembrane transporter activity
Where:
  DMAA = dimethylarsinic acid
  Homologues of Lsi1 = any of Tritim_EIv0.3_1338330, Tritim_EIv0.3_1230000

Step 7: MMAA import
MMAA [extracellular region] => MMAA [cytosol]
Where:
  MMAA = methylarsonic acid

Step 8: Sequesteration of As(III)
As(III)-PC [cytosol] => As(III)-PC [plant-type vacuole]
Catalysed by: Homologues of ABCC1 [plant-type vacuole membrane], ATPase-coupled arsenite transmembrane transporter activity (EC 7.3.2.7)
Where:
  As(III)-PC = complex of GSH, arsenite(3-)
  Homologues of ABCC1 = any of Tritim_EIv0.3_0177270, Tritim_EIv0.3_0421750, Tritim_EIv0.3_0090560, Tritim_EIv0.3_0288800

Genes (34): Tritim_EIv0.3_0010930, Tritim_EIv0.3_0043570, Tritim_EIv0.3_0090560, Tritim_EIv0.3_0103030, Tritim_EIv0.3_0128430, Tritim_EIv0.3_0177270, Tritim_EIv0.3_0201760, Tritim_EIv0.3_0288800, Tritim_EIv0.3_0333050, Tritim_EIv0.3_0421750, Tritim_EIv0.3_0529580, Tritim_EIv0.3_0632080, Tritim_EIv0.3_0760190, Tritim_EIv0.3_0760200, Tritim_EIv0.3_0828080, Tritim_EIv0.3_0906130, Tritim_EIv0.3_0936760, Tritim_EIv0.3_1024720, Tritim_EIv0.3_1025760, Tritim_EIv0.3_1059410, Tritim_EIv0.3_1110780, Tritim_EIv0.3_1150340, Tritim_EIv0.3_1150360, Tritim_EIv0.3_1230000, Tritim_EIv0.3_1294940, Tritim_EIv0.3_1338330, Tritim_EIv0.3_1401960, Tritim_EIv0.3_1409070, Tritim_EIv0.3_1415300, Tritim_EIv0.3_1443610, Tritim_EIv0.3_1547800, Tritim_EIv0.3_1548550, Tritim_EIv0.3_1554040, Tritim_EIv0.3_1581870